AGORA2 Paeniclostridium sordellii SSCC33587: genome-scale metabolic model of Paeniclostridium sordellii SSCC33587 (version 2.01)
AGORA2 reconstructs the metabolism of human-associated microbes: drafts from KBase/ModelSEED refined with the DEMETER pipeline (Heinken et al. 2023, PMID 36658342).

The model has 1067 reactions, 986 metabolites and 680 genes. Metabolites by compartment: cytoplasm 847, extracellular 139.
Reactions are grouped by the subsystem they have in other AGORA2 strains.

Subsystems (reactions, genes):
- Exchange/demand reaction: 149, 109
- Glycerophospholipid metabolism: 148, 20
- Transport, extracellular: 147, 130
- Fatty acid synthesis: 82, 8
- Nucleotide interconversion: 44, 32
- Cell wall biosynthesis: 37, 22
- Glycolysis/gluconeogenesis: 29, 27
- Vitamin B12 metabolism: 23, 12
- Folate metabolism: 22, 17
- Pyrimidine synthesis: 22, 16
- Pyruvate metabolism: 18, 21
- Peptide metabolism: 18, 7
- Valine, leucine, and isoleucine metabolism: 17, 3
- Arginine and proline metabolism: 16, 31
- Aminosugar metabolism: 15, 19
- Terpenoid backbone biosynthesis: 14, 10
- Phenylalanine metabolism: 13, 9
- Pentose phosphate pathway: 13, 14
- Citric acid cycle: 12, 11
- Methionine and cysteine metabolism: 12, 14
- Pyrimidine catabolism: 12, 12
- Purine synthesis: 11, 9
- Ubiquinone and other terpenoid-quinone biosynthesis: 11, 1
- Glycine, serine, alanine, and threonine metabolism: 11, 11
- Purine catabolism: 9, 11
- CoA synthesis: 9, 7
- Vitamin B2 metabolism: 9, 8
- Propanoate metabolism: 9, 6
- NAD metabolism: 9, 10
- Glutamate metabolism: 8, 12
- Butanoate metabolism: 7, 5
- Glyoxylate and dicarboxylate metabolism: 7, 5
- Thiamine metabolism: 7, 10
- Alanine and aspartate metabolism: 6, 12
- Respiration: 6, 9
- Galactose metabolism: 6, 10
- Biotin metabolism: 5, 7
- Heme synthesis: 5, 5
- Lysine metabolism: 5, 6
- Vitamin B6 metabolism: 5, 3
- Fructose and mannose metabolism: 5, 5
- Histidine metabolism: 5, 5
- Nucleotide salvage pathway: 4, 5
- Urea cycle: 4, 3
- Cholesterol metabolism: 4, 5
- Starch and sucrose metabolism: 4, 5
- Beta-alanine metabolism: 3, 1
- Plant polysaccharide degradation: 3, 1
- Tyrosine metabolism: 2, 9
- Pentose and glucuronate interconversions: 2, 2
- Tryptophan metabolism: 2, 1
- Fatty acid oxidation: 2, 3
- Glutathione metabolism: 2, 7
- Sulfur metabolism: 2, 4
- tRNA Charging: 2, 2
- ROS detoxification: 2, 5
- Benzoate degradation: 1, 0
- Tetrahydrobiopterin metabolism: 1, 1
- Miscellaneous: 1, 1
- Naphthalene degradation: 1, 1
- Unassigned: 1, 3
- Oxidative phosphorylation: 1, 1
- Lipoate metabolism: 1, 1
- Biosynthesis of siderophore group nonribosomal peptides: 1, 1
- Selenoamino acid metabolism: 1, 1
- Others: 1, 1
- Reactions with no subsystem: 1, 0